L-methionine biosynthesis via de novo pathway in Mycolicibacterium hippocampi

Class: Amino-acid biosynthesis. Proteins placed by automatic annotation (unreviewed entries).

Sub-pathway: L-homocysteine from O-succinyl-L-homoserine
Step 1 of 1. Genes: metZ (MHIP_15650, A0A7I9ZJ86), metZ (HLY00_4991, A0A850PX30)
  O-succinyl-L-homoserine + hydrogen sulfide = L-homocysteine + succinate [RHEA:27826]

Sub-pathway: L-homoserine from L-aspartate
Step 1 of 3: aspartate kinase (EC 2.7.2.4). Genes: ask (MHIP_03920, A0A7I9ZGD6), HLY00_571 (A0A850PFG0)
  L-aspartate + ATP = 4-phospho-L-aspartate + ADP [RHEA:23776]
Step 2 of 3: aspartate-semialdehyde dehydrogenase (EC 1.2.1.11). Genes: asd (MHIP_03910, A0A7I9ZH28), asd (HLY00_572, A0A850PET1)
  L-aspartate 4-semialdehyde + phosphate + NADP(+) = 4-phospho-L-aspartate + NADPH + H(+) [RHEA:24284]
Step 3 of 3: homoserine dehydrogenase (EC 1.1.1.3). Genes: MHIP_49640 (A0A7I9ZTV9), HLY00_5610 (A0A850PGC7)
  L-homoserine + NAD(+) = L-aspartate 4-semialdehyde + NADH + H(+) [RHEA:15757]
  L-homoserine + NADP(+) = L-aspartate 4-semialdehyde + NADPH + H(+) [RHEA:15761]

Sub-pathway: L-methionine from L-homocysteine (MetH route)
Step 1 of 1: methionine synthase (EC 2.1.1.13). Genes: MHIP_41690 (A0A7I9ZSK2), HLY00_1828 (A0A850PNF1)
  (6S)-5-methyl-5,6,7,8-tetrahydrofolate + L-homocysteine = (6S)-5,6,7,8-tetrahydrofolate + L-methionine [RHEA:11172]

Sub-pathway: O-acetyl-L-homoserine from L-homoserine
Step 1 of 1: homoserine O-acetyltransferase (EC 2.3.1.31). Genes: metX (MHIP_22630, A0A7I9ZL66), metXA (HLY00_5544, A0A850PSV9)
  L-homoserine + acetyl-CoA = O-acetyl-L-homoserine + CoA [RHEA:13701]
